A KEGG organism pathway
Organism: Naegleria gruberi (Eukaryotes > Protists > Heterolobosea > Tetramitia)
The steps and any description are KEGG's general ones. This genome's genes are matched to them by orthology.

## Reaction sequence 1 (genes listed for only part of it)
(1) 2-Oxoglutarate + Acetyl-CoA => (R)-2-Hydroxybutane-1,2,4-tricarboxylate. Acetyl-CoA + H2O + 2-Oxoglutarate <=> (R)-2-Hydroxybutane-1,2,4-tricarboxylate + CoA (R00271, EC 2.3.3.14). Catalysed by homocitrate synthase: NAEGRDRAFT_34642.
(2) (R)-2-Hydroxybutane-1,2,4-tricarboxylate <=> (Z)-But-1-ene-1,2,4-tricarboxylate. Reaction R03444. No gene is listed for this step.
(3) (Z)-But-1-ene-1,2,4-tricarboxylate <=> Homoisocitrate. Homoisocitrate <=> (Z)-But-1-ene-1,2,4-tricarboxylate + H2O (R04371, EC 4.2.1.36). Catalysed by homoaconitate hydratase: NAEGRDRAFT_80875.
(4) Homoisocitrate <=> 2-Oxoadipate. Homoisocitrate + NAD+ <=> 2-Oxoadipate + CO2 + NADH + H+ (R01934, EC 1.1.1.87). Catalysed by homoisocitrate dehydrogenase: NAEGRDRAFT_79802.
(5) 2-Oxoadipate <=> L-2-Aminoadipate. L-2-Aminoadipate + 2-Oxoglutarate <=> 2-Oxoadipate + L-Glutamate (R01939, EC 2.6.1.39). Catalysed by kynurenine/2-aminoadipate aminotransferase: NAEGRDRAFT_76772.
(6) L-2-Aminoadipate => L-2-Aminoadipate adenylate. L-2-Aminoadipate + ATP <=> L-2-Aminoadipate adenylate + Diphosphate (R03098, EC 1.2.1.95). Catalysed by L-2-aminoadipate reductase: NAEGRDRAFT_77825.
(7) L-2-Aminoadipate adenylate => alpha-Aminoadipoyl-S-acyl enzyme. L-2-Aminoadipate adenylate + Holo-Lys2 <=> alpha-Aminoadipoyl-S-acyl enzyme + AMP (R04863, EC 1.2.1.95). Catalysed by L-2-aminoadipate reductase: NAEGRDRAFT_77825.
(8) alpha-Aminoadipoyl-S-acyl enzyme => L-2-Aminoadipate 6-semialdehyde. alpha-Aminoadipoyl-S-acyl enzyme + NADPH + H+ <=> L-2-Aminoadipate 6-semialdehyde + Holo-Lys2 + NADP+ (R04390, EC 1.2.1.95). Catalysed by L-2-aminoadipate reductase: NAEGRDRAFT_77825.
(9) L-2-Aminoadipate 6-semialdehyde <=> N6-(L-1,3-Dicarboxypropyl)-L-lysine. Reaction R02315. No gene is listed for this step.
(10) N6-(L-1,3-Dicarboxypropyl)-L-lysine <=> L-Lysine. N6-(L-1,3-Dicarboxypropyl)-L-lysine + NAD+ + H2O <=> L-Lysine + 2-Oxoglutarate + NADH + H+ (R00715, EC 1.5.1.7). Catalysed by saccharopine dehydrogenase (NAD+, L-lysine forming): NAEGRDRAFT_78399.

## Further reactions
  LL-2,6-Diaminoheptanedioate <=> meso-2,6-Diaminoheptanedioate (R02735, EC 5.1.1.7). Catalysed by diaminopimelate epimerase: NAEGRDRAFT_67790.

The pathway described above: Lysine biosynthesis - Naegleria gruberi
KEGG pathway ngr00300
Class: Metabolism > Amino acid metabolism
